Pediococcus pentosaceus SM2D17

Carbohydrate-active enzymes of this genome, by CAZy family (locus or protein name [GenBank protein]).
Taxonomy ID: 1255
Lineage: cellular organisms; Bacteria; Bacillati; Bacillota; Bacilli; Lactobacillales; Lactobacillaceae; Pediococcus
Glycoside Hydrolases (GH) in 18 proteins; GlycosylTransferases (GT) in 21 proteins; Carbohydrate Esterases (CE) in 2 proteins; Carbohydrate-Binding Modules (CBM) in 5 proteins

GH1
  PSR64_08580 [WRI50925.1]
  PSR64_00610 [WRI51108.1]
  PSR64_01365 [WRI51249.1]
  PSR64_02655 [WRI51820.1]
GH2
  PSR64_00995 [WRI51180.1]
GH13
  PSR64_08735 (TreC) [WRI50953.1]
  PSR64_09205 [WRI51873.1]
GH25
  PSR64_03015 [WRI51562.1]
GH32
  PSR64_09195 [WRI51871.1]
GH36
  PSR64_09160 [WRI51866.1]
  PSR64_09185 [WRI51869.1]
GH65
  PSR64_04650 [WRI50192.1]
GH73
  PSR64_06605 [WRI50561.1]
  PSR64_02415 [WRI51451.1]
GH126
  PSR64_01700 [WRI51314.1]
GH170
  PSR64_01120 [WRI51205.1]
GHnc
  PSR64_04755 [WRI50212.1]
GT2
  PSR64_08220 [WRI50857.1]
  PSR64_08215 [WRI50856.1]
  PSR64_07755 [WRI50768.1]
  PSR64_02990 [WRI51558.1]
  PSR64_00695 [WRI51122.1]
  PSR64_02970 [WRI51554.1]
  PSR64_00605 [WRI51107.1]
  PSR64_01715 [WRI51317.1]
  PSR64_02945 [WRI51549.1]
GT4
  PSR64_00350 [WRI51060.1]
  PSR64_01090 [WRI51199.1]
  PSR64_01095 [WRI51200.1]
  PSR64_03145 [WRI51586.1]
  PSR64_03140 [WRI51585.1]
GT8+GT8
  PSR64_01050 [WRI51191.1]
GT26
  PSR64_07365 [WRI50701.1]
GT28
  PSR64_05665 (MurG) [WRI50390.1]
GT51
  PSR64_04445 [WRI50154.1]
  PSR64_03435 [WRI51825.1]
GT119
  PSR64_05510 [WRI50360.1]
  PSR64_06285 [WRI50499.1]
CE9
  PSR64_07375 (NagA) [WRI50703.1]
  PSR64_08470 (NagA) [WRI50903.1]
CBM50
  PSR64_00150 [WRI51021.1]
  PSR64_05145 [WRI50289.1]
  PSR64_06495 [WRI50539.1]
CBM50+CBM50
  PSR64_05550 [WRI50368.1]
CBM50+GHnc
  PSR64_06500 [WRI50540.1]